Regulon: MDP0000319941 targets
Species: Malus domestica
Database: PlantRegMap
Method: promoter scan with the factor's binding motif, no further support

Genes with the motif in their promoter (1764):
MDP0000017200, MDP0000022950, MDP0000033699, MDP0000037177, MDP0000044356, MDP0000044410, MDP0000067637, MDP0000069231, MDP0000073044, MDP0000073518, MDP0000073525, MDP0000077353, MDP0000082263, MDP0000085223, MDP0000091547, MDP0000096208, MDP0000119284, MDP0000119565, MDP0000119630, MDP0000119722, MDP0000119727, MDP0000119754, MDP0000120324, MDP0000120430, MDP0000120543,
MDP0000120547, MDP0000120548, MDP0000120575, MDP0000120576, MDP0000120600, MDP0000120828, MDP0000121493, MDP0000121522, MDP0000121609, MDP0000121759, MDP0000121790, MDP0000121806, MDP0000121909, MDP0000121990, MDP0000122026, MDP0000122079, MDP0000122497, MDP0000122522, MDP0000122571, MDP0000122791, MDP0000122897, MDP0000123021, MDP0000123287, MDP0000123374, MDP0000123499,
MDP0000124243, MDP0000124388, MDP0000124536, MDP0000124617, MDP0000124775, MDP0000124827, MDP0000125282, MDP0000125476, MDP0000125687, MDP0000125748, MDP0000125781, MDP0000126085, MDP0000126295, MDP0000126450, MDP0000126770, MDP0000126815, MDP0000126976, MDP0000127005, MDP0000127006, MDP0000127054, MDP0000127134, MDP0000127140, MDP0000127230, MDP0000127268, MDP0000127365,
MDP0000127442, MDP0000127458, MDP0000127542, MDP0000127739, MDP0000127844, MDP0000127923, MDP0000127993, MDP0000128045, MDP0000128108, MDP0000128468, MDP0000128581, MDP0000128846, MDP0000128880, MDP0000129051, MDP0000129235, MDP0000129244, MDP0000129252, MDP0000129346, MDP0000129429, MDP0000129641, MDP0000129708, MDP0000129949, MDP0000130060, MDP0000130122, MDP0000130226,
MDP0000130278, MDP0000130369, MDP0000130370, MDP0000130400, MDP0000130679, MDP0000130707, MDP0000130864, MDP0000131195, MDP0000131205, MDP0000131222, MDP0000131481, MDP0000131570, MDP0000131748, MDP0000131759, MDP0000131763, MDP0000131913, MDP0000132346, MDP0000132534, MDP0000132549, MDP0000132623, MDP0000132692, MDP0000132805, MDP0000132899, MDP0000132973, MDP0000132990,
MDP0000133079, MDP0000133334, MDP0000133343, MDP0000133761, MDP0000134091, MDP0000134106, MDP0000134485, MDP0000134558, MDP0000134828, MDP0000134918, MDP0000135305, MDP0000135784, MDP0000135827, MDP0000136009, MDP0000136078, MDP0000136111, MDP0000136140, MDP0000136345, MDP0000136408, MDP0000136650, MDP0000136717, MDP0000136777, MDP0000137177, MDP0000137447, MDP0000137672,
MDP0000137944, MDP0000138275, MDP0000138501, MDP0000138600, MDP0000138642, MDP0000138651, MDP0000138730, MDP0000139064, MDP0000139126, MDP0000139369, MDP0000139433, MDP0000139807, MDP0000140166, MDP0000140233, MDP0000140444, MDP0000140484, MDP0000140815, MDP0000140839, MDP0000141134, MDP0000141611, MDP0000141700, MDP0000142076, MDP0000142079, MDP0000142167, MDP0000142206,
MDP0000142676, MDP0000142734, MDP0000143001, MDP0000143049, MDP0000143745, MDP0000143969, MDP0000144073, MDP0000144113, MDP0000144252, MDP0000144448, MDP0000144508, MDP0000144640, MDP0000144697, MDP0000144765, MDP0000144784, MDP0000144978, MDP0000145045, MDP0000145401, MDP0000145423, MDP0000145604, MDP0000145652, MDP0000145780, MDP0000146030, MDP0000146063, MDP0000146106,
MDP0000146390, MDP0000146412, MDP0000146662, MDP0000146734, MDP0000146791, MDP0000146914, MDP0000147238, MDP0000147464, MDP0000147523, MDP0000147610, MDP0000148249, MDP0000148283, MDP0000148556, MDP0000148750, MDP0000148926, MDP0000149059, MDP0000149346, MDP0000149354, MDP0000149385, MDP0000149835, MDP0000149867, MDP0000149895, MDP0000150068, MDP0000150235, MDP0000150823,
MDP0000150999, MDP0000151375, MDP0000151687, MDP0000152120, MDP0000152184, MDP0000152242, MDP0000152330, MDP0000152366, MDP0000152386, MDP0000153068, MDP0000153127, MDP0000153203, MDP0000153463, MDP0000153663, MDP0000153664, MDP0000153693, MDP0000153733, MDP0000153860, MDP0000153951, MDP0000154128, MDP0000154270, MDP0000154372, MDP0000154434, MDP0000154615, MDP0000154743,
MDP0000154945, MDP0000154956, MDP0000155087, MDP0000155426, MDP0000155450, MDP0000155575, MDP0000155578, MDP0000155725, MDP0000156103, MDP0000156226, MDP0000156387, MDP0000156388, MDP0000156542, MDP0000156554, MDP0000156606, MDP0000156652, MDP0000156700, MDP0000156783, MDP0000156918, MDP0000157416, MDP0000157712, MDP0000157771, MDP0000157879, MDP0000158074, MDP0000158129,
MDP0000158225, MDP0000158304, MDP0000158598, MDP0000158652, MDP0000158730, MDP0000158982, MDP0000159532, MDP0000160076, MDP0000160107, MDP0000160345, MDP0000160372, MDP0000160701, MDP0000160704, MDP0000160747, MDP0000160953, MDP0000161025, MDP0000161084, MDP0000161139, MDP0000161160, MDP0000161376, MDP0000161529, MDP0000161947, MDP0000161984, MDP0000162583, MDP0000162820,
MDP0000162856, MDP0000162891, MDP0000163006, MDP0000163330, MDP0000163684, MDP0000163822, MDP0000163970, MDP0000164000, MDP0000164620, MDP0000164799, MDP0000164847, MDP0000164913, MDP0000165319, MDP0000165341, MDP0000165751, MDP0000166087, MDP0000166359, MDP0000166642, MDP0000166660, MDP0000166779, MDP0000166904, MDP0000166938, MDP0000167080, MDP0000167183, MDP0000167281,
MDP0000167655, MDP0000167710, MDP0000167730, MDP0000167866, MDP0000168272, MDP0000168289, MDP0000168575, MDP0000168674, MDP0000168767, MDP0000168773, MDP0000168825, MDP0000168885, MDP0000168932, MDP0000169044, MDP0000169076, MDP0000169078, MDP0000169375, MDP0000169915, MDP0000170101, MDP0000170853, MDP0000171288, MDP0000171509, MDP0000171517, MDP0000171834, MDP0000172014,
MDP0000172051, MDP0000172055, MDP0000172133, MDP0000172186, MDP0000172227, MDP0000172320, MDP0000172418, MDP0000172584, MDP0000172587, MDP0000172827, MDP0000172939, MDP0000172965, MDP0000173174, MDP0000173257, MDP0000173397, MDP0000173666, MDP0000173828, MDP0000173897, MDP0000173906, MDP0000174161, MDP0000174532, MDP0000174597, MDP0000174599, MDP0000174607, MDP0000174666,
MDP0000174750, MDP0000174967, MDP0000175169, MDP0000175305, MDP0000175839, MDP0000175875, MDP0000176096, MDP0000176147, MDP0000176743, MDP0000177235, MDP0000177505, MDP0000177623, MDP0000177664, MDP0000177786, MDP0000177787, MDP0000178719, MDP0000179098, MDP0000179206, MDP0000179225, MDP0000179306, MDP0000179339, MDP0000179569, MDP0000179728, MDP0000179745, MDP0000179901,
MDP0000179909, MDP0000180024, MDP0000180306, MDP0000180513, MDP0000180773, MDP0000180783, MDP0000180811, MDP0000181160, MDP0000181198, MDP0000181436, MDP0000181481, MDP0000181490, MDP0000181670, MDP0000181673, MDP0000182015, MDP0000182358, MDP0000182541, MDP0000182546, MDP0000182695, MDP0000182763, MDP0000182863, MDP0000183171, MDP0000183384, MDP0000183470, MDP0000183517,
MDP0000183765, MDP0000184067, MDP0000184190, MDP0000184246, MDP0000184736, MDP0000185288, MDP0000185340, MDP0000185616, MDP0000185841, MDP0000186231, MDP0000186428, MDP0000186517, MDP0000186703, MDP0000186887, MDP0000187334, MDP0000187465, MDP0000187697, MDP0000187841, MDP0000187921, MDP0000188073, MDP0000188309, MDP0000188392, MDP0000188955, MDP0000189485, MDP0000189486,
MDP0000189617, MDP0000189647, MDP0000189757, MDP0000189815, MDP0000189874, MDP0000190165, MDP0000190277, MDP0000190470, MDP0000191157, MDP0000191287, MDP0000191379, MDP0000191866, MDP0000192949, MDP0000193151, MDP0000193415, MDP0000193423, MDP0000193534, MDP0000193748, MDP0000193798, MDP0000193853, MDP0000193929, MDP0000194336, MDP0000194397, MDP0000194606, MDP0000194664,
MDP0000195002, MDP0000195104, MDP0000195260, MDP0000195837, MDP0000195904, MDP0000195974, MDP0000196216, MDP0000196340, MDP0000196387, MDP0000196406, MDP0000196430, MDP0000196762, MDP0000196858, MDP0000197045, MDP0000197345, MDP0000197462, MDP0000197480, MDP0000197484, MDP0000197715, MDP0000198065, MDP0000198082, MDP0000198447, MDP0000198699, MDP0000198782, MDP0000199451,
MDP0000199909, MDP0000199939, MDP0000200228, MDP0000200254, MDP0000200482, MDP0000200497, MDP0000200822, MDP0000200990, MDP0000201048, MDP0000201196, MDP0000201389, MDP0000202027, MDP0000202051, MDP0000202196, MDP0000202669, MDP0000203354, MDP0000203499, MDP0000203502, MDP0000203539, MDP0000203626, MDP0000203781, MDP0000203930, MDP0000204597, MDP0000204688, MDP0000205022,
MDP0000205797, MDP0000205904, MDP0000205957, MDP0000206034, MDP0000206093, MDP0000206133, MDP0000206189, MDP0000206441, MDP0000206461, MDP0000206841, MDP0000207280, MDP0000207292, MDP0000207446, MDP0000207721, MDP0000207754, MDP0000208334, MDP0000208420, MDP0000208604, MDP0000208711, MDP0000209319, MDP0000209432, MDP0000209804, MDP0000209821, MDP0000209947, MDP0000209964,
MDP0000210012, MDP0000210048, MDP0000210077, MDP0000210391, MDP0000210492, MDP0000210560, MDP0000210897, MDP0000210921, MDP0000210996, MDP0000211372, MDP0000212144, MDP0000212159, MDP0000212194, MDP0000212335, MDP0000212365, MDP0000212380, MDP0000212760, MDP0000212784, MDP0000212844, MDP0000212975, MDP0000213014, MDP0000213393, MDP0000213618, MDP0000213874, MDP0000213970,
MDP0000214200, MDP0000214384, MDP0000214404, MDP0000214515, MDP0000214562, MDP0000214697, MDP0000214711, MDP0000214924, MDP0000215084, MDP0000215085, MDP0000215192, MDP0000215198, MDP0000215270, MDP0000215583, MDP0000215600, MDP0000215642, MDP0000215845, MDP0000216080, MDP0000216450, MDP0000216466, MDP0000216505, MDP0000216765, MDP0000216825, MDP0000216826, MDP0000216861,
MDP0000216886, MDP0000217526, MDP0000217789, MDP0000217972, MDP0000218302, MDP0000218396, MDP0000218481, MDP0000218520, MDP0000218581, MDP0000218903, MDP0000218992, MDP0000219163, MDP0000219184, MDP0000219570, MDP0000219593, MDP0000219690, MDP0000219727, MDP0000219859, MDP0000220009, MDP0000220880, MDP0000221322, MDP0000221634, MDP0000221635, MDP0000222248, MDP0000222355,
MDP0000222391, MDP0000222449, MDP0000222896, MDP0000222923, MDP0000222988, MDP0000223055, MDP0000223224, MDP0000223683, MDP0000223749, MDP0000223885, MDP0000224209, MDP0000224529, MDP0000225882, MDP0000226279, MDP0000226838, MDP0000227319, MDP0000227352, MDP0000227455, MDP0000228275, MDP0000228481, MDP0000228504, MDP0000228546, MDP0000229003, MDP0000229030, MDP0000229658,
MDP0000229763, MDP0000229889, MDP0000230253, MDP0000230268, MDP0000230456, MDP0000230479, MDP0000230674, MDP0000230782, MDP0000230906, MDP0000230996, MDP0000231030, MDP0000231333, MDP0000231392, MDP0000231512, MDP0000231555, MDP0000231619, MDP0000231628, MDP0000231632, MDP0000231671, MDP0000231677, MDP0000231709, MDP0000231843, MDP0000231849, MDP0000232094, MDP0000232419,
MDP0000232445, MDP0000232493, MDP0000232523, MDP0000232655, MDP0000232688, MDP0000232736, MDP0000232836, MDP0000232923, MDP0000232955, MDP0000232990, MDP0000233037, MDP0000233474, MDP0000233737, MDP0000233872, MDP0000234013, MDP0000234186, MDP0000234215, MDP0000234323, MDP0000234601, MDP0000234709, MDP0000234847, MDP0000234957, MDP0000234989, MDP0000235220, MDP0000235302,
MDP0000235313, MDP0000235319, MDP0000235438, MDP0000235586, MDP0000235592, MDP0000235958, MDP0000235959, MDP0000236018, MDP0000236134, MDP0000236327, MDP0000236430, MDP0000236446, MDP0000236542, MDP0000236620, MDP0000237394, MDP0000237580, MDP0000237908, MDP0000237989, MDP0000238062, MDP0000238514, MDP0000239178, MDP0000239575, MDP0000239824, MDP0000239987, MDP0000240117,
MDP0000240125, MDP0000240445, MDP0000240744, MDP0000240840, MDP0000241298, MDP0000241447, MDP0000241448, MDP0000241871, MDP0000242092, MDP0000242399, MDP0000242401, MDP0000242409, MDP0000242456, MDP0000242569, MDP0000242601, MDP0000242815, MDP0000242941, MDP0000243069, MDP0000243071, MDP0000243083, MDP0000243236, MDP0000243304, MDP0000243375, MDP0000243585, MDP0000243918,
MDP0000244238, MDP0000244686, MDP0000244954, MDP0000244986, MDP0000245209, MDP0000245413, MDP0000245453, MDP0000245573, MDP0000245740, MDP0000246006, MDP0000246535, MDP0000247324, MDP0000247496, MDP0000247878, MDP0000248104, MDP0000248508, MDP0000248525, MDP0000248712, MDP0000248773, MDP0000248942, MDP0000249400, MDP0000249881, MDP0000250118, MDP0000250138, MDP0000250157,
MDP0000250629, MDP0000250644, MDP0000250672, MDP0000250842, MDP0000250871, MDP0000251025, MDP0000251291, MDP0000251574, MDP0000251601, MDP0000251890, MDP0000251909, MDP0000252099, MDP0000252209, MDP0000252296, MDP0000252617, MDP0000252655, MDP0000252816, MDP0000252895, MDP0000253180, MDP0000253264, MDP0000253341, MDP0000253886, MDP0000253903, MDP0000253999, MDP0000254022,
MDP0000254197, MDP0000254380, MDP0000254491, MDP0000254577, MDP0000254795, MDP0000255696, MDP0000256003, MDP0000256036, MDP0000256187, MDP0000256231, MDP0000256239, MDP0000256283, MDP0000256514, MDP0000256522, MDP0000256881, MDP0000257180, MDP0000257313, MDP0000257349, MDP0000257382, MDP0000257497, MDP0000257888, MDP0000258428, MDP0000258562, MDP0000258692, MDP0000259231,
MDP0000259323, MDP0000259500, MDP0000259722, MDP0000259940, MDP0000260116, MDP0000260195, MDP0000260528, MDP0000260590, MDP0000260646, MDP0000260839, MDP0000261002, MDP0000261385, MDP0000261612, MDP0000261679, MDP0000262032, MDP0000262518, MDP0000262555, MDP0000262573, MDP0000262621, MDP0000262639, MDP0000262655, MDP0000262738, MDP0000262756, MDP0000262831, MDP0000262913,
MDP0000262987, MDP0000263056, MDP0000263161, MDP0000263258, MDP0000263517, MDP0000263577, MDP0000263645, MDP0000263654, MDP0000263703, MDP0000263915, MDP0000264081, MDP0000264383, MDP0000264406, MDP0000264835, MDP0000264944, MDP0000265028, MDP0000265093, MDP0000265094, MDP0000265133, MDP0000265404, MDP0000265637, MDP0000265755, MDP0000265756, MDP0000265798, MDP0000265913,
MDP0000266067, MDP0000266087, MDP0000266305, MDP0000266406, MDP0000266423, MDP0000266665, MDP0000266857, MDP0000266877, MDP0000267033, MDP0000267086, MDP0000267252, MDP0000267651, MDP0000267679, MDP0000267783, MDP0000267831, MDP0000267855, MDP0000268087, MDP0000268153, MDP0000269094, MDP0000269765, MDP0000269813, MDP0000269936, MDP0000270057, MDP0000270162, MDP0000270228,
MDP0000270399, MDP0000270440, MDP0000270476, MDP0000270481, MDP0000270534, MDP0000270789, MDP0000270884, MDP0000271048, MDP0000271337, MDP0000271707, MDP0000271720, MDP0000271764, MDP0000271872, MDP0000271968, MDP0000271981, MDP0000272106, MDP0000272823, MDP0000273014, MDP0000273387, MDP0000273476, MDP0000273727, MDP0000273961, MDP0000274002, MDP0000274031, MDP0000274473,
MDP0000274973, MDP0000274988, MDP0000274989, MDP0000275261, MDP0000275280, MDP0000275455, MDP0000275553, MDP0000275802, MDP0000275840, MDP0000276291, MDP0000276711, MDP0000276962, MDP0000277131, MDP0000277205, MDP0000277239, MDP0000277474, MDP0000277671, MDP0000278095, MDP0000278365, MDP0000278749, MDP0000278750, MDP0000279039, MDP0000279149, MDP0000279463, MDP0000279568,
MDP0000279690, MDP0000279951, MDP0000280001, MDP0000280036, MDP0000280059, MDP0000280170, MDP0000280252, MDP0000280503, MDP0000280630, MDP0000280898, MDP0000281146, MDP0000281479, MDP0000281609, MDP0000281685, MDP0000281977, MDP0000282531, MDP0000282534, MDP0000282616, MDP0000282670, MDP0000282682, MDP0000282743, MDP0000282761, MDP0000282894, MDP0000282919, MDP0000283001,
MDP0000283089, MDP0000283169, MDP0000283193, MDP0000283213, MDP0000283321, MDP0000283735, MDP0000283768, MDP0000283839, MDP0000283910, MDP0000284035, MDP0000284044, MDP0000284146, MDP0000284447, MDP0000284508, MDP0000284542, MDP0000284723, MDP0000284776, MDP0000284846, MDP0000284954, MDP0000285125, MDP0000285151, MDP0000285549, MDP0000286189, MDP0000286203, MDP0000286582,
MDP0000286851, MDP0000287146, MDP0000287176, MDP0000287275, MDP0000287839, MDP0000288291, MDP0000288297, MDP0000288567, MDP0000288678, MDP0000288953, MDP0000289031, MDP0000289241, MDP0000289257, MDP0000289339, MDP0000289515, MDP0000289874, MDP0000290378, MDP0000290409, MDP0000290496, MDP0000290674, MDP0000290712, MDP0000290727, MDP0000290783, MDP0000291049, MDP0000291264,
MDP0000291574, MDP0000291678, MDP0000291731, MDP0000291747, MDP0000291919, MDP0000292425, MDP0000292565, MDP0000292904, MDP0000293203, MDP0000293464, MDP0000293499, MDP0000293876, MDP0000294127, MDP0000294190, MDP0000294257, MDP0000294381, MDP0000294563, MDP0000294628, MDP0000294666, MDP0000294971, MDP0000295241, MDP0000295496, MDP0000295604, MDP0000295777, MDP0000295807,
MDP0000295837, MDP0000296179, MDP0000296283, MDP0000296387, MDP0000296553, MDP0000296799, MDP0000296964, MDP0000297027, MDP0000297466, MDP0000297646, MDP0000297681, MDP0000297764, MDP0000297875, MDP0000298053, MDP0000298073, MDP0000298502, MDP0000298545, MDP0000298635, MDP0000299040, MDP0000299045, MDP0000299401, MDP0000299402, MDP0000299819, MDP0000300090, MDP0000300347,
MDP0000300393, MDP0000300462, MDP0000300811, MDP0000301177, MDP0000301224, MDP0000301358, MDP0000301544, MDP0000301800, MDP0000302003, MDP0000302151, MDP0000302311, MDP0000302385, MDP0000302631, MDP0000303018, MDP0000303456, MDP0000303532, MDP0000303626, MDP0000303694, MDP0000303781, MDP0000303946, MDP0000303980, MDP0000304032, MDP0000304124, MDP0000304147, MDP0000304491,
MDP0000304729, MDP0000305204, MDP0000305302, MDP0000305463, MDP0000305551, MDP0000305785, MDP0000305853, MDP0000305994, MDP0000306273, MDP0000306427, MDP0000306452, MDP0000306503, MDP0000306517, MDP0000306572, MDP0000306680, MDP0000306723, MDP0000306801, MDP0000306850, MDP0000306888, MDP0000307032, MDP0000307243, MDP0000307340, MDP0000308015, MDP0000308095, MDP0000308113,
MDP0000308222, MDP0000308285, MDP0000308332, MDP0000308617, MDP0000309014, MDP0000309135, MDP0000309227, MDP0000309477, MDP0000309741, MDP0000309801, MDP0000309881, MDP0000310264, MDP0000310335, MDP0000310615, MDP0000311190, MDP0000311287, MDP0000311361, MDP0000311381, MDP0000311594, MDP0000311924, MDP0000312328, MDP0000312778, MDP0000313033, MDP0000313034, MDP0000313382,
MDP0000313514, MDP0000313533, MDP0000313606, MDP0000313704, MDP0000314303, MDP0000314370, MDP0000314692, MDP0000314763, MDP0000314934, MDP0000314980, MDP0000315264, MDP0000315273, MDP0000315321, MDP0000315424, MDP0000315471, MDP0000315476, MDP0000316067, MDP0000316249, MDP0000316393, MDP0000316500, MDP0000316608, MDP0000316665, MDP0000316867, MDP0000317066, MDP0000317078,
MDP0000317242, MDP0000317523, MDP0000317841, MDP0000317932, MDP0000317977, MDP0000318393, MDP0000318769, MDP0000319051, MDP0000319086, MDP0000319095, MDP0000319099, MDP0000319282, MDP0000319369, MDP0000319634, MDP0000319669, MDP0000319798, MDP0000319827, MDP0000320028, MDP0000320123, MDP0000320196, MDP0000320448, MDP0000320480, MDP0000320496, MDP0000320510, MDP0000320539,
MDP0000320612, MDP0000320729, MDP0000320827, MDP0000320888, MDP0000321191, MDP0000321223, MDP0000321365, MDP0000321414, MDP0000321436, MDP0000321546, MDP0000321680, MDP0000321779, MDP0000321891, MDP0000321943, MDP0000321946, MDP0000322028, MDP0000322303, MDP0000322306, MDP0000322401, MDP0000322849, MDP0000323050, MDP0000323306, MDP0000323489, MDP0000324991, MDP0000325082,
MDP0000325495, MDP0000325868, MDP0000326344, MDP0000326727, MDP0000328078, MDP0000328545, MDP0000328563, MDP0000329192, MDP0000329401, MDP0000330296, MDP0000330403, MDP0000330526, MDP0000332125, MDP0000333061, MDP0000333093, MDP0000333129, MDP0000333135, MDP0000333250, MDP0000333494, MDP0000333512, MDP0000333747, MDP0000334150, MDP0000334738, MDP0000336864, MDP0000337639,
MDP0000337735, MDP0000337777, MDP0000338242, MDP0000338330, MDP0000338338, MDP0000340652, MDP0000341862, MDP0000342033, MDP0000342451, MDP0000342589, MDP0000343042, MDP0000343864, MDP0000345637, MDP0000346037, MDP0000346272, MDP0000347586, MDP0000349410, MDP0000349437, MDP0000349921, MDP0000350038, MDP0000350386, MDP0000351156, MDP0000352200, MDP0000352267, MDP0000352717,
MDP0000352724, MDP0000352744, MDP0000352750, MDP0000353873, MDP0000353894, MDP0000353911, MDP0000354345, MDP0000354489, MDP0000354696, MDP0000355950, MDP0000355959, MDP0000356203, MDP0000356821, MDP0000357449, MDP0000357832, MDP0000357863, MDP0000358166, MDP0000358690, MDP0000358785, MDP0000359020, MDP0000359475, MDP0000359506, MDP0000359897, MDP0000361563, MDP0000362852,
MDP0000365289, MDP0000365521, MDP0000365923, MDP0000366057, MDP0000366420, MDP0000367880, MDP0000368646, MDP0000369360, MDP0000369726, MDP0000370448, MDP0000370612, MDP0000374490, MDP0000374867, MDP0000374892, MDP0000375992, MDP0000376200, MDP0000376721, MDP0000376869, MDP0000377291, MDP0000378229, MDP0000380194, MDP0000382079, MDP0000382467, MDP0000385446, MDP0000385730,
MDP0000386738, MDP0000389270, MDP0000391472, MDP0000392579, MDP0000393624, MDP0000394944, MDP0000395101, MDP0000395133, MDP0000396858, MDP0000397367, MDP0000399040, MDP0000399594, MDP0000399716, MDP0000400114, MDP0000401368, MDP0000402198, MDP0000402658, MDP0000404948, MDP0000406339, MDP0000407613, MDP0000407799, MDP0000407802, MDP0000407903, MDP0000408462, MDP0000408630,
MDP0000408851, MDP0000410378, MDP0000411998, MDP0000412192, MDP0000412799, MDP0000414018, MDP0000416548, MDP0000417430, MDP0000419360, MDP0000420968, MDP0000422078, MDP0000422544, MDP0000424044, MDP0000427464, MDP0000432499, MDP0000433818, MDP0000434383, MDP0000435848, MDP0000436414, MDP0000438188, MDP0000439151, MDP0000440493, MDP0000441604, MDP0000446928, MDP0000452677,
MDP0000455477, MDP0000455515, MDP0000455912, MDP0000456290, MDP0000458799, MDP0000460502, MDP0000461188, MDP0000462997, MDP0000463758, MDP0000464286, MDP0000464712, MDP0000465581, MDP0000466190, MDP0000470123, MDP0000470237, MDP0000474142, MDP0000474771, MDP0000480378, MDP0000480581, MDP0000481494, MDP0000481803, MDP0000481866, MDP0000485575, MDP0000486228, MDP0000488258,
MDP0000488621, MDP0000489886, MDP0000490696, MDP0000491954, MDP0000492089, MDP0000492839, MDP0000497445, MDP0000498460, MDP0000503672, MDP0000504670, MDP0000508133, MDP0000512791, MDP0000514658, MDP0000514890, MDP0000515080, MDP0000518506, MDP0000519168, MDP0000519860, MDP0000523831, MDP0000525641, MDP0000529390, MDP0000530217, MDP0000533370, MDP0000538596, MDP0000541368,
MDP0000541877, MDP0000541993, MDP0000542351, MDP0000542359, MDP0000543445, MDP0000545213, MDP0000545310, MDP0000545379, MDP0000547615, MDP0000548287, MDP0000549234, MDP0000550529, MDP0000552174, MDP0000552310, MDP0000552895, MDP0000553278, MDP0000553826, MDP0000555128, MDP0000557282, MDP0000558834, MDP0000560133, MDP0000560181, MDP0000560792, MDP0000561265, MDP0000563165,
MDP0000563233, MDP0000563640, MDP0000568825, MDP0000573746, MDP0000574556, MDP0000574641, MDP0000575835, MDP0000578467, MDP0000578647, MDP0000579319, MDP0000580210, MDP0000580653, MDP0000581284, MDP0000582585, MDP0000585462, MDP0000586088, MDP0000586921, MDP0000590465, MDP0000592558, MDP0000592944, MDP0000593502, MDP0000593991, MDP0000599283, MDP0000605925, MDP0000606291,
MDP0000606400, MDP0000608645, MDP0000608923, MDP0000611300, MDP0000612592, MDP0000612635, MDP0000616506, MDP0000620349, MDP0000623588, MDP0000623980, MDP0000624367, MDP0000624784, MDP0000624839, MDP0000626149, MDP0000626215, MDP0000626334, MDP0000627820, MDP0000628931, MDP0000629143, MDP0000631089, MDP0000632145, MDP0000632704, MDP0000634703, MDP0000636632, MDP0000637181,
MDP0000637996, MDP0000639576, MDP0000639609, MDP0000640395, MDP0000640601, MDP0000641913, MDP0000642609, MDP0000642704, MDP0000646125, MDP0000647346, MDP0000648218, MDP0000648250, MDP0000649664, MDP0000650624, MDP0000651314, MDP0000654314, MDP0000656330, MDP0000656794, MDP0000657439, MDP0000658649, MDP0000658885, MDP0000659418, MDP0000659634, MDP0000660874, MDP0000662428,
MDP0000664179, MDP0000664464, MDP0000666604, MDP0000667377, MDP0000668135, MDP0000670832, MDP0000670847, MDP0000671121, MDP0000671324, MDP0000671514, MDP0000672760, MDP0000673363, MDP0000674514, MDP0000679369, MDP0000681201, MDP0000682317, MDP0000683747, MDP0000684830, MDP0000685186, MDP0000685255, MDP0000685813, MDP0000688862, MDP0000689221, MDP0000689622, MDP0000694943,
MDP0000696042, MDP0000697206, MDP0000700018, MDP0000700350, MDP0000702277, MDP0000702386, MDP0000705053, MDP0000705958, MDP0000708861, MDP0000711774, MDP0000712512, MDP0000715361, MDP0000716081, MDP0000716321, MDP0000716551, MDP0000718790, MDP0000719015, MDP0000719617, MDP0000719681, MDP0000721855, MDP0000722373, MDP0000722559, MDP0000723073, MDP0000724012, MDP0000724757,
MDP0000727481, MDP0000730107, MDP0000737128, MDP0000737209, MDP0000737425, MDP0000739471, MDP0000739927, MDP0000740353, MDP0000742957, MDP0000743595, MDP0000746166, MDP0000746621, MDP0000746803, MDP0000747281, MDP0000748068, MDP0000748952, MDP0000752654, MDP0000754790, MDP0000755622, MDP0000756341, MDP0000758317, MDP0000760318, MDP0000761538, MDP0000761682, MDP0000762019,
MDP0000765219, MDP0000767156, MDP0000767331, MDP0000768989, MDP0000769953, MDP0000770205, MDP0000772017, MDP0000774802, MDP0000775620, MDP0000777241, MDP0000779358, MDP0000781065, MDP0000784513, MDP0000788062, MDP0000789673, MDP0000790363, MDP0000790635, MDP0000791464, MDP0000793261, MDP0000793769, MDP0000794936, MDP0000795593, MDP0000797616, MDP0000797750, MDP0000798964,
MDP0000799613, MDP0000799658, MDP0000799890, MDP0000799893, MDP0000800171, MDP0000801372, MDP0000801844, MDP0000803096, MDP0000804895, MDP0000804946, MDP0000804949, MDP0000806350, MDP0000807011, MDP0000808772, MDP0000809424, MDP0000810865, MDP0000811801, MDP0000812854, MDP0000814056, MDP0000814529, MDP0000815840, MDP0000822077, MDP0000823096, MDP0000823142, MDP0000825978,
MDP0000826547, MDP0000826808, MDP0000827117, MDP0000828077, MDP0000830588, MDP0000831487, MDP0000831931, MDP0000832627, MDP0000835180, MDP0000835643, MDP0000835812, MDP0000837051, MDP0000838746, MDP0000839736, MDP0000839822, MDP0000839887, MDP0000841490, MDP0000841946, MDP0000842179, MDP0000843767, MDP0000844032, MDP0000844208, MDP0000844729, MDP0000846387, MDP0000847166,
MDP0000849106, MDP0000851370, MDP0000851695, MDP0000853847, MDP0000854302, MDP0000854686, MDP0000857661, MDP0000859733, MDP0000861711, MDP0000863009, MDP0000864969, MDP0000866956, MDP0000868088, MDP0000868419, MDP0000868556, MDP0000871273, MDP0000872204, MDP0000872868, MDP0000873295, MDP0000873893, MDP0000881155, MDP0000881245, MDP0000881736, MDP0000882127, MDP0000883315,
MDP0000885737, MDP0000885833, MDP0000888429, MDP0000890106, MDP0000890680, MDP0000891117, MDP0000891538, MDP0000892891, MDP0000894902, MDP0000896660, MDP0000897253, MDP0000898296, MDP0000898325, MDP0000900582, MDP0000900994, MDP0000901915, MDP0000902050, MDP0000903511, MDP0000903910, MDP0000906471, MDP0000909888, MDP0000911003, MDP0000912491, MDP0000912506, MDP0000912917,
MDP0000913030, MDP0000913810, MDP0000915307, MDP0000916112, MDP0000917758, MDP0000920559, MDP0000921515, MDP0000922228, MDP0000923579, MDP0000923601, MDP0000924696, MDP0000924890, MDP0000924958, MDP0000924974, MDP0000928608, MDP0000929994, MDP0000932963, MDP0000933051, MDP0000936525, MDP0000936748, MDP0000937252, MDP0000938713, MDP0000939914, MDP0000940113, MDP0000941044,
MDP0000941502, MDP0000942644, MDP0000943252, MDP0000944770, MDP0000944973, MDP0000945492, MDP0000945764, MDP0000946091, MDP0000946443, MDP0000946614, MDP0000946880, MDP0000947030, MDP0000948727, MDP0000950843
